# Protein biosynthesis > organelle machinery > mitochondrial ribosome biogenesis > large ribosomal subunit proteome > component bL28m

Organism: Zea mays
Source: MapMan bin assignment (MapMan store resource 537)

Genes assigned to this bin (2):
- LOC100283328 (60S ribosomal protein L24)
- LOC100382712 (50S ribosomal protein L28, chloroplastic)

Identifier: 17.6.1.2.25
Parent bin: Protein biosynthesis > organelle machinery > mitochondrial ribosome biogenesis > large ribosomal subunit proteome
